UMP biosynthesis via salvage pathway in Dyadobacter koreensis

Class: Pyrimidine metabolism. Proteins placed by automatic annotation (unreviewed entries).

Other members. Genes: SAMN04487995_1051 (A0A1H6R9U5)
